One subsystem of AGORA2 Brachyspira aalborgi PC5587 p, a genome-scale metabolic model of Brachyspira aalborgi PC5587 p, version 2.01: 8 reactions and 8 genes.

1. arabinose-5-phosphate isomerase, EC 5.3.1.13
   D-ribulose 5-phosphate(2-) ⇌ D-Arabinose 5-phosphate  (cytosol)
   Genes: Brachyspira_aalborgi_PC5587_p__.RAST.CDS.899

2. L-arabinitol:NADP oxidoreductase, EC 1.1.1.21
   L-arabinitol + NADP+ ⇌ L-arabinose + H+ + NADPH  (cytosol)
   Genes: Brachyspira_aalborgi_PC5587_p__.RAST.CDS.1690

3. glucuronate isomerase (D-glucuronate), EC 5.3.1.12
   D-glucuronate ⇌ D-Fructuronate  (cytosol)
   Genes: Brachyspira_aalborgi_PC5587_p__.RAST.CDS.2159

4. Mannonate oxidoreductase, EC 1.1.1.57
   D-Mannonate + NAD+ ⇌ D-Fructuronate + H+ + NADH  (cytosol)
   Genes: Brachyspira_aalborgi_PC5587_p__.RAST.CDS.2161

5. glucuronate isomerase (D-galacturonate), EC 5.3.1.12
   D-Galacturonate ⇌ D-Tagaturonate  (cytosol)
   Genes: Brachyspira_aalborgi_PC5587_p__.RAST.CDS.2159

6. D-mannonate hydrolyase, EC 4.2.1.8
   D-Mannonate → 2-Dehydro-3-deoxy-D-gluconate + H2O  (cytosol)
   Genes: Brachyspira_aalborgi_PC5587_p__.RAST.CDS.2160

7. 2-dehydro-3-deoxygluconokinase, EC 2.7.1.178, 2.7.1.45
   2-Dehydro-3-deoxy-D-gluconate + ATP → 2-Dehydro-3-deoxy-D-gluconate 6-phosphate + ADP + H+  (cytosol)
   Genes: Brachyspira_aalborgi_PC5587_p__.RAST.CDS.1127 or Brachyspira_aalborgi_PC5587_p__.RAST.CDS.2167

8. UDPglucoseNAD+ oxidoreductase, EC 1.1.1.22
   H2O + 2 NAD+ + UDPglucose ⇌ 3 H+ + 2 NADH + UDP-D-glucuronate  (cytosol)
   Genes: Brachyspira_aalborgi_PC5587_p__.RAST.CDS.1472

Subsystem: Pentose and glucuronate interconversions